MapMan bin: Cell cycle organisation > cytokinesis > preprophase microtubule organization
Species: Vanilla planifolia
Database: MapMan bin assignment (PLAZA 5.0)
Identifier: 13.4.1
Parent bin: Cell cycle organisation > cytokinesis
Child terms with annotated genes: Cell cycle organisation > cytokinesis > preprophase microtubule organization > microtubule-associated protein (MOR1) (2); Cell cycle organisation > cytokinesis > preprophase microtubule organization > TON1-TRM-PP2A (TTP) preprophase band formation complex (11); Cell cycle organisation > cytokinesis > preprophase microtubule organization > mitosis division plane protein (TAN1) (1); Cell cycle organisation > cytokinesis > preprophase microtubule organization > microtubule orientation regulator (CLASP) (2); Cell cycle organisation > cytokinesis > preprophase microtubule organization > microtubule orientation-stabilizing factor (SABRE) (1); Cell cycle organisation > cytokinesis > preprophase microtubule organization > microtubule-based motor protein (Kinesin-14) (2)

Cell cycle organisation > cytokinesis > preprophase microtubule organization > microtubule-associated protein (MOR1) (2):
- HPP92_026673
- HPP92_018014

Cell cycle organisation > cytokinesis > preprophase microtubule organization > TON1-TRM-PP2A (TTP) preprophase band formation complex (11):
HPP92_000823 HPP92_003023 HPP92_006109 HPP92_006464 HPP92_016927 HPP92_017944 HPP92_019468 HPP92_019786 HPP92_022918 HPP92_022930 HPP92_023990

Cell cycle organisation > cytokinesis > preprophase microtubule organization > mitosis division plane protein (TAN1) (1):
HPP92_003277

Cell cycle organisation > cytokinesis > preprophase microtubule organization > microtubule orientation regulator (CLASP) (2):
HPP92_027293, HPP92_027294

Cell cycle organisation > cytokinesis > preprophase microtubule organization > microtubule orientation-stabilizing factor (SABRE) (1):
- HPP92_018503

Cell cycle organisation > cytokinesis > preprophase microtubule organization > microtubule-based motor protein (Kinesin-14) (2):
- HPP92_011128
- HPP92_016541
